Starch and sucrose metabolism in Anaerosporobacter mobilis DSM 15930
Subsystem of AGORA2 Anaerosporobacter mobilis DSM 15930, a genome-scale metabolic model of Anaerosporobacter mobilis DSM 15930, version 2.01. It holds 22 reactions and 22 genes.

reaction | equation | compartment | EC | gene rule | PMID
Alpha-Amylase, Extracellular (Strch1 -> Strch2) | 8 H2O + starch, structure 1 (1,6-{7[1,4-Glc], 4[1,4-Glc]}) → 8 D-glucose + starch, structure 2 (1,6-{2[1,4-Glc], [1,4-Glc]}) | extracellular space | - | - | -
Oligo-1, 6-Glucosidase (Strch2 ->Strch3), Extracellular | H2O + starch, structure 2 (1,6-{2[1,4-Glc], [1,4-Glc]}) → D-glucose + Maltose | extracellular space | - | - | -
1,4-beta-D-Glucan glucohydrolase | cellobiose + H2O → 2 D-glucose | cytosol | 3.2.1.21 | BUB90_RS19155 or BUB90_RS12885 or BUB90_RS12655 or BUB90_RS02760 or BUB90_RS02245 or BUB90_RS17305 or BUB90_RS20415 or BUB90_RS10460 | -
beta-glucosidase (methyl-alpha-D-glucoside) | H2O + alpha-Methyl-D-glucoside ⇌ D-glucose + methanol | cytosol | 3.2.1.21 | BUB90_RS17305 or BUB90_RS20415 or BUB90_RS10460 or BUB90_RS19155 or BUB90_RS12885 or BUB90_RS12655 or BUB90_RS02760 or BUB90_RS02245 | -
beta-glucosidase | H2O + beta-Methylglucoside ⇌ D-glucose + methanol | cytosol | 3.2.1.21 | BUB90_RS17305 or BUB90_RS10460 or BUB90_RS20415 or BUB90_RS12885 or BUB90_RS19155 or BUB90_RS02245 or BUB90_RS02760 or BUB90_RS12655 | -
Maltose phosphorylase | Maltose + phosphate ⇌ beta D-Glucose 1-phosphate + D-glucose | cytosol | 2.4.1.8 | (BUB90_RS08130 or BUB90_RS08135 or BUB90_RS17240 or BUB90_RS17255) and (BUB90_RS17255 or BUB90_RS17240 or BUB90_RS08135 or BUB90_RS08130) | -
alpha,alpha-Trehalose:orthophosphate beta-D-glucosyltransferase | phosphate + Trehalose ⇌ beta D-Glucose 1-phosphate + D-glucose | cytosol | 2.4.1.64 | (BUB90_RS17240 or BUB90_RS08130 or BUB90_RS08135 or BUB90_RS17255) and (BUB90_RS17255 or BUB90_RS17240 or BUB90_RS08130 or BUB90_RS08135) | -
Maltodextrin glucosidase (dextrin) | Dextrin + 5 H2O → 6 D-glucose | cytosol | 3.2.1.20 | BUB90_RS11520 or BUB90_RS04495 | -
beta-fructofuranosidase | H2O + Sucrose 6-phosphate → D-Fructose + D-Glucose 6-phosphate | cytosol | 3.2.1.26 | BUB90_RS04510 | -
glycogen synthase (ADPGlc) | ADP alpha-D-glucoside(2-) → ADP + Glycogen + H+ | cytosol | 2.4.1.21 | BUB90_RS17500 | -
glycogen phosphorylase | Glycogen + phosphate → D-Glucose 1-phosphate | cytosol | - | BUB90_RS04770 or BUB90_RS18545 | -
Isomaltose 6-alpha-D-glucanohydrolase | H2O + Isomaltose, Brachiose → 2 D-glucose | cytosol | 3.2.1.10 | BUB90_RS04495 or BUB90_RS11520 | -
Amylomaltase (maltotriose) | Maltose + maltotriose → D-glucose + Maltotetraose | cytosol | 2.4.1.25 | BUB90_RS18540 or BUB90_RS22665 | -
Amylomaltase (maltotetraose) | Maltose + Maltotetraose → D-glucose + maltopentaose | cytosol | 2.4.1.25 | BUB90_RS18540 or BUB90_RS22665 | -
Amylomaltase (maltopentaose) | Maltose + maltopentaose → D-glucose + Maltohexaose | cytosol | 2.4.1.25 | BUB90_RS18540 or BUB90_RS22665 | -
Amylomaltase (maltohexaose) | Maltose + Maltohexaose → D-glucose + maltoheptaose | cytosol | 2.4.1.25 | BUB90_RS22665 or BUB90_RS18540 | -
Maltodextrin glucosidase (maltoheptaose) | H2O + maltoheptaose → D-glucose + Maltohexaose | cytosol | 3.2.1.1 | BUB90_RS11520 or BUB90_RS04495 | -
Maltodextrin glucosidase (maltohexaose) | H2O + Maltohexaose → D-glucose + maltopentaose | cytosol | 3.2.1.1 | BUB90_RS04495 or BUB90_RS11520 | -
Maltodextrin glucosidase (maltopentaose) | H2O + maltopentaose → D-glucose + Maltotetraose | cytosol | 3.2.1.1 | BUB90_RS11520 or BUB90_RS04495 | -
Maltodextrin glucosidase (maltotetraose) | H2O + Maltotetraose → D-glucose + maltotriose | cytosol | 3.2.1.1 | BUB90_RS11520 or BUB90_RS04495 | -
Maltodextrin Glucosidase (Maltotriose) | H2O + maltotriose → D-glucose + Maltose | cytosol | 3.2.1.20 | BUB90_RS11520 or BUB90_RS04495 | -
Alpha-Glucosidase | H2O + Maltose → 2 D-glucose | cytosol | 3.2.1.20 | (BUB90_RS11520 or BUB90_RS04495) or (BUB90_RS19685 or BUB90_RS16665) | -

Genes: BUB90_RS18540, BUB90_RS22665, BUB90_RS19155, BUB90_RS12885, BUB90_RS12655, BUB90_RS02760, BUB90_RS02245, BUB90_RS17305, BUB90_RS20415, BUB90_RS10460, BUB90_RS11520, BUB90_RS04495, BUB90_RS04510, BUB90_RS04770, BUB90_RS18545, BUB90_RS17500, BUB90_RS19685, BUB90_RS16665, BUB90_RS08130, BUB90_RS08135, BUB90_RS17240, BUB90_RS17255